One subsystem of EMBL GEMs Duganella zoogloeoides ATCC 25935, a genome-scale metabolic model of Duganella zoogloeoides ATCC 25935: 3 reactions and 4 genes.
The model file names no subsystems; reactions are grouped by the subsystem or pathway that their identifiers have in BiGG, VMH, KEGG or MetaCyc, so a group may be only a fragment of its pathway.

1. Dehydrogluconokinase, EC 2.7.1.13
   ATP + 2 H+ + 2-Dehydro-D-gluconate => ADP + 6-Phospho-2-dehydro-D-gluconate  (cytosol)
   Genes: F460_RS0101360 [WP_026636927_1]

2. Phosphogluconate 2 dehydrogenase, EC 1.1.1.43
   Nicotinamide adenine dinucleotide phosphate - reduced + 6-Phospho-2-dehydro-D-gluconate <=> 6-Phospho-D-gluconate + 2 H+ + Nicotinamide adenine dinucleotide phosphate  (cytosol)
   Genes: F460_RS0107460 [WP_019921067_1]

3. GADktpp, EC 1.1.99.3
   Flavin adenine dinucleotide oxidized [cytosol] + D-Gluconate [periplasm] <=> Flavin adenine dinucleotide reduced [cytosol] + 2-Dehydro-D-gluconate [periplasm]
   Genes: F460_RS0120340 [WP_019923587_1] and F460_RS29055 [WP_019923588_1]

Subsystem: Glycolysis